Pathway: Cysteine and methionine metabolism - Kocuria flava
KEGG pathway kfv00270
Organism: Kocuria flava (Prokaryotes > Bacteria > Actinomycetota > Kocuria)
Genes are placed on KEGG's reference pathway by orthology. The organism may not use every step.
Class: Metabolism > Amino acid metabolism

[Cysteine biosynthesis, serine => cysteine (module M00021, complete in this genome)]
Step 1: L-Serine <=> O-Acetyl-L-serine. L-Serine + Acetyl-CoA <=> O-Acetyl-L-serine + CoA (R00586, EC 2.3.1.30). Catalysed by serine O-acetyltransferase: AS188_12105.
Step 2: O-Acetyl-L-serine + Hydrogen sulfide => L-Cysteine. O-Acetyl-L-serine + Hydrogen sulfide <=> L-Cysteine + Acetate (R00897, EC 2.5.1.47). Catalysed by cysteine synthase: AS188_12100.

[Methionine biosynthesis, aspartate => homoserine => methionine (module M00017, partly present)]
Step 1: L-Aspartate => 4-Phospho-L-aspartate. ATP + L-Aspartate <=> ADP + 4-Phospho-L-aspartate (R00480, EC 2.7.2.4). Catalysed by aspartate kinase: AS188_00640.
Step 2: 4-Phospho-L-aspartate => L-Aspartate 4-semialdehyde. L-Aspartate 4-semialdehyde + Orthophosphate + NADP+ <=> 4-Phospho-L-aspartate + NADPH + H+ (R02291, EC 1.2.1.11). Catalysed by aspartate-semialdehyde dehydrogenase: AS188_14255.
Step 3: L-Aspartate 4-semialdehyde <=> L-Homoserine. L-Homoserine + NAD+ <=> L-Aspartate 4-semialdehyde + NADH + H+ (R01773, EC 1.1.1.3). Catalysed by homoserine dehydrogenase: AS188_12805. Alternatively: L-Homoserine + NADP+ <=> L-Aspartate 4-semialdehyde + NADPH + H+ (R01775, EC 1.1.1.3). Catalysed by homoserine dehydrogenase: AS188_12805.
Step 4: L-Homoserine <=> O-Succinyl-L-homoserine. Succinyl-CoA + L-Homoserine <=> CoA + O-Succinyl-L-homoserine (R01777, EC 2.3.1.46). Catalysed by homoserine O-acetyltransferase/O-succinyltransferase: AS188_08145.
Step 5: O-Succinyl-L-homoserine => L-Cystathionine. O-Succinyl-L-homoserine + L-Cysteine <=> L-Cystathionine + Succinate (R03260, EC 2.5.1.48). Catalysed by cystathionine gamma-synthase: AS188_05155, AS188_06315.
Step 6: From the product of step 3: L-Homoserine => O-Phospho-L-homoserine. ATP + L-Homoserine <=> ADP + O-Phospho-L-homoserine (R01771, EC 2.7.1.39). Catalysed by homoserine kinase: AS188_12795.
Step 7: O-Phospho-L-homoserine => L-Cystathionine. Reaction R13363. No gene is listed for this step.
Step 8: L-Cystathionine => L-Homocysteine. Reaction R01286. No gene is listed for this step.
Step 9: L-Homocysteine => L-Methionine. 5-Methyltetrahydropteroyltri-L-glutamate + L-Homocysteine <=> Tetrahydropteroyltri-L-glutamate + L-Methionine (R04405, EC 2.1.1.14). Catalysed by 5-methyltetrahydropteroyltriglutamate--homocysteine methyltransferase: AS188_00825, AS188_10505.

[Further reactions]
  L-Methionine => S-Adenosyl-L-methionine. Orthophosphate + Diphosphate + S-Adenosyl-L-methionine <=> ATP + L-Methionine + H2O (R00177, EC 2.5.1.6). Catalysed by S-adenosylmethionine synthetase: AS188_11115.
  S-Adenosylmethioninamine => 5'-Methylthioadenosine. S-Adenosylmethioninamine + Putrescine <=> 5'-Methylthioadenosine + Spermidine (R01920, EC 2.5.1.16). Catalysed by spermidine synthase: AS188_05505.
  5'-Methylthioadenosine => 5-Methylthio-D-ribose. 5'-Methylthioadenosine + H2O <=> Adenine + 5-Methylthio-D-ribose (R01401, EC 3.2.2.9). Catalysed by adenosylhomocysteine nucleosidase: AS188_11430.
  5'-Methylthioadenosine => S-Methyl-5-thio-D-ribose 1-phosphate. 5'-Methylthioadenosine + Orthophosphate <=> Adenine + S-Methyl-5-thio-D-ribose 1-phosphate (R01402, EC 2.4.2.28). Catalysed by purine-nucleoside/S-methyl-5'-thioadenosine phosphorylase / adenosine deaminase: AS188_09010.
  S-Adenosyl-L-homocysteine => S-Ribosyl-L-homocysteine. S-Adenosyl-L-homocysteine + H2O <=> S-Ribosyl-L-homocysteine + Adenine (R00194, EC 3.2.2.9). Catalysed by adenosylhomocysteine nucleosidase: AS188_11430.
  Methanethiol => L-Methionine. O-Acetyl-L-homoserine + Methanethiol <=> L-Methionine + Acetate (R00651, EC 2.5.1.49). Catalysed by O-acetylhomoserine (thiol)-lyase: AS188_00770, AS188_05150, AS188_08140.
  L-Homoserine => O-Acetyl-L-homoserine. Acetyl-CoA + L-Homoserine <=> CoA + O-Acetyl-L-homoserine (R01776, EC 2.3.1.31). Catalysed by homoserine O-acetyltransferase/O-succinyltransferase: AS188_08145.
  O-Acetyl-L-homoserine => L-Homocysteine. O-Acetyl-L-homoserine + Hydrogen sulfide <=> L-Homocysteine + Acetate (R01287, EC 2.5.1.49). Catalysed by O-acetylhomoserine (thiol)-lyase: AS188_00770, AS188_05150, AS188_08140.
  O-Acetyl-L-homoserine => L-Homocysteine. O-Acetyl-L-homoserine + Thiosulfate + Thioredoxin + H+ <=> L-Homocysteine + Sulfite + Thioredoxin disulfide + Acetate (R02026). Catalysed by cystathionine gamma-synthase: AS188_05155, AS188_06315; O-acetylhomoserine (thiol)-lyase: AS188_00770, AS188_05150, AS188_08140.
  O-Acetyl-L-homoserine => L-Cystathionine. O-Acetyl-L-homoserine + L-Cysteine <=> L-Cystathionine + Acetate (R03217, EC 2.5.1.48). Catalysed by cystathionine gamma-synthase: AS188_05155, AS188_06315.
  O-Succinyl-L-homoserine => 2-Oxobutanoate. O-Succinyl-L-homoserine + H2O <=> 2-Oxobutanoate + Succinate + Ammonia (R00999, EC 2.5.1.48). Catalysed by cystathionine gamma-synthase: AS188_05155, AS188_06315.
  2-Oxobutanoate <=> (S)-2-Aminobutanoate. (S)-2-Aminobutanoate + 2-Oxoglutarate <=> 2-Oxobutanoate + L-Glutamate (R10991, EC 2.6.1.42). Catalysed by branched-chain amino acid aminotransferase: AS188_12505.
  O-Succinyl-L-homoserine => L-Homocysteine. O-Succinyl-L-homoserine + Hydrogen sulfide <=> L-Homocysteine + Succinate (R01288, EC 2.5.1.48). Catalysed by cystathionine gamma-synthase: AS188_05155, AS188_06315.
  3-Sulfino-L-alanine => 3-Sulfinylpyruvate. 3-Sulfino-L-alanine + 2-Oxoglutarate <=> 3-Sulfinylpyruvate + L-Glutamate (R02619, EC 2.6.1.1). Catalysed by aspartate aminotransferase: AS188_14185.
  Mercaptopyruvate => 3-Mercaptolactate. 3-Mercaptolactate + NAD+ <=> Mercaptopyruvate + NADH + H+ (R03104, EC 1.1.1.27). Catalysed by L-lactate dehydrogenase: AS188_01080, AS188_14520.
  Mercaptopyruvate => Pyruvate. Mercaptopyruvate + Thioredoxin <=> Hydrogen sulfide + Pyruvate + Thioredoxin disulfide (R03105, EC 2.8.1.2). Catalysed by thiosulfate/3-mercaptopyruvate sulfurtransferase: AS188_05165, AS188_09305.
  L-Cysteine <=> Mercaptopyruvate. L-Cysteine + 2-Oxoglutarate <=> Mercaptopyruvate + Glutamate (R00896, EC 2.6.1.1). Catalysed by aspartate aminotransferase: AS188_14185.
  L-Cysteate <=> 3-Sulfopyruvate. L-Cysteate + 2-Oxoglutarate <=> 3-Sulfopyruvate + L-Glutamate (R02433, EC 2.6.1.1). Catalysed by aspartate aminotransferase: AS188_14185.
  L-Serine => Dehydroalanine. L-Serine <=> Dehydroalanine + H2O (R00590, EC 4.3.1.17). Catalysed by L-serine dehydratase: AS188_00370, AS188_03555.
  O-Phospho-L-serine <=> 3-Phosphonooxypyruvate. O-Phospho-L-serine + 2-Oxoglutarate <=> 3-Phosphonooxypyruvate + L-Glutamate (R04173, EC 2.6.1.52). Catalysed by phosphoserine aminotransferase: AS188_06630.
  3-Phosphonooxypyruvate <=> 3-Phospho-D-glycerate. 3-Phospho-D-glycerate + NAD+ <=> 3-Phosphonooxypyruvate + NADH + H+ (R01513, EC 1.1.1.95). Catalysed by D-3-phosphoglycerate dehydrogenase / 2-oxoglutarate reductase: AS188_05455.
  O-Phospho-L-serine => L-Cysteine. O-Phospho-L-serine + Hydrogen sulfide <=> L-Cysteine + Orthophosphate (R07274, EC 2.5.1.47). Catalysed by cysteine synthase: AS188_12100.
  (2R)-3-Sulfolactate <=> 3-Sulfopyruvate. (2R)-3-Sulfolactate + NAD+ <=> 3-Sulfopyruvate + NADH + H+ (R07136, EC 1.1.1.37). Catalysed by malate dehydrogenase: AS188_09165.

[Modules complete in this genome]
  Cysteine biosynthesis, serine => cysteine (M00021)
